Organism: Ferrimonas sediminicola. Proteins placed by automatic annotation (unreviewed entries).

Sub-pathway: acetoacetate and fumarate from L-phenylalanine
Step 1 of 6: phenylalanine 4-monooxygenase (EC 1.14.16.1). Genes: FCL40_16855 (A0A4U1B8J8)
  (6R)-L-erythro-5,6,7,8-tetrahydrobiopterin + L-phenylalanine + O2 = (4aS,6R)-4a-hydroxy-L-erythro-5,6,7,8-tetrahydrobiopterin + L-tyrosine [RHEA:20273]

Pathway: L-phenylalanine degradation (amino-acid degradation) in Ferrimonas sediminicola.
